Pentose phosphate pathway in Amphimedon queenslandica
Subsystem of Path2Models BMID000000142200, a genome-scale metabolic model of Amphimedon queenslandica. It holds 21 reactions and 18 genes.
The model assigns no subsystems; reactions are grouped by the KEGG pathway of their KEGG reaction, so a group may be only a fragment of its pathway. Arrows are two-way because the pipeline did not curate directions.

reaction | equation | compartment | EC | gene rule | PMID
D-fructose-1,6-bisphosphate D-glyceraldehyde-3-phosphate-lyase (glycerone-phosphate-forming) | D-fructofuranose 1,6-bisphosphate(4-) ⇌ D-glyceraldehyde 3-phosphate + glycerone phosphate | intracellular | 4.1.2.13 | LOC100631718 or LOC100640992 | -
2-deoxy-D-ribose-5-phosphate acetaldehyde-lyase (D-glyceraldehyde-3-phosphate-forming) | D-glyceraldehyde 3-phosphate + acetaldehyde ⇌ 2-deoxy-D-ribofuranose 5-phosphate(2-) | intracellular | 4.1.2.4 | LOC100634551 | -
R02750 | H(+) + 2-deoxy-D-ribofuranose 5-phosphate(2-) + ADP ⇌ ATP + Deoxyribose | intracellular | 2.7.1.15 | LOC100634035 | -
2-deoxy-D-ribose 1-phosphate 1,5-phosphomutase | 2-deoxy-alpha-D-ribose 1-phosphate(2-) ⇌ 2-deoxy-D-ribofuranose 5-phosphate(2-) | intracellular | 5.4.2.7 | LOC100634538 | -
Sedoheptulose-7-phosphate:D-glyceraldehyde-3-phosphate glycolaldehyde transferase | sedoheptulose 7-phosphate(2-) + D-glyceraldehyde 3-phosphate ⇌ D-xylulose 5-phosphate(2-) + D-ribose 5-phosphate | intracellular | 2.2.1.1 | LOC100635725 | -
ATP:D-ribose-5-phosphate diphosphotransferase | H(+) + AMP + 5-phosphoribosyl diphosphate ⇌ ATP + D-ribose 5-phosphate | intracellular | 2.7.6.1 | LOC100636142 | -
D-Ribose 1,5-phosphomutase | alpha-D-ribose 1-phosphate(2-) ⇌ D-ribose 5-phosphate | intracellular | 5.4.2.2, 5.4.2.7 | LOC100634538 | -
ATP:D-ribose 5-phosphotransferase | H(+) + ADP + D-ribose 5-phosphate ⇌ ATP + beta-D-ribose | intracellular | 2.7.1.15 | LOC100634035 | -
D-ribose-5-phosphate aldose-ketose-isomerase | D-ribulose 5-phosphate(2-) ⇌ D-ribose 5-phosphate | intracellular | 5.3.1.20, 5.3.1.6 | LOC100631855 | -
D-Ribulose-5-phosphate 3-epimerase | D-xylulose 5-phosphate(2-) ⇌ D-ribulose 5-phosphate(2-) | intracellular | 5.1.3.1 | LOC100640659 | -
6-phospho-D-gluconate:NADP+ 2-oxidoreductase (decarboxylating) | CO(2) + D-ribulose 5-phosphate(2-) + NADPH ⇌ 6-phosphonatooxy-D-gluconate + NADP(+) | intracellular | 1.1.1.-, 1.1.1.44 | LOC100641546 | -
6-Phospho-D-glucono-1,5-lactone lactonohydrolase | H2O + 6-O-phosphono-D-glucono-1,5-lactone ⇌ H(+) + 6-phosphonatooxy-D-gluconate | intracellular | 3.1.1.31 | LOC100631437 | -
D-glucose-6-phosphate:NADP+ 1-oxidoreductase | H(+) + 6-O-phosphono-D-glucono-1,5-lactone + NADPH ⇌ NADP(+) + beta-D-glucose 6-phosphate(2-) | intracellular | 1.1.1.49 | LOC100631851 | -
alpha-D-Glucose 6-phosphate ketol-isomerase | alpha-D-glucose 6-phosphate(2-) ⇌ beta-D-glucose 6-phosphate(2-) | intracellular | 5.1.3.15, 5.3.1.9 | LOC100636863 or LOC100631933 | -
D-Fructose 6-phosphate:D-glyceraldehyde-3-phosphate glycolaldehyde transferase | D-xylulose 5-phosphate(2-) + D-erythrose 4-phosphate(2-) ⇌ D-glyceraldehyde 3-phosphate + beta-D-fructofuranose 6-phosphate(2-) | intracellular | 2.2.1.1 | LOC100635725 | -
sedoheptulose-7-phosphate:D-glyceraldehyde-3-phosphate glyceronetransferase | D-erythrose 4-phosphate(2-) + beta-D-fructofuranose 6-phosphate(2-) ⇌ sedoheptulose 7-phosphate(2-) + D-glyceraldehyde 3-phosphate | intracellular | 2.2.1.2 | LOC100632369 | -
ATP:D-fructose-6-phosphate 1-phosphotransferase | H(+) + D-fructofuranose 1,6-bisphosphate(4-) + ADP ⇌ ATP + beta-D-fructofuranose 6-phosphate(2-) | intracellular | 2.7.1.11 | LOC100634020 or LOC100638089 | -
D-Fructose-1,6-bisphosphate 1-phosphohydrolase | H2O + D-fructofuranose 1,6-bisphosphate(4-) ⇌ beta-D-fructofuranose 6-phosphate(2-) + phosphate | intracellular | 3.1.3.11 | LOC100638089 or LOC100634020 | -
alpha-D-Glucose 6-phosphate ketol-isomerase | beta-D-fructofuranose 6-phosphate(2-) ⇌ alpha-D-glucose 6-phosphate(2-) | intracellular | 5.3.1.9 | LOC100636863 | -
ADP:D-fructose-6-phosphate 1-phosphotransferase | H(+) + AMP + D-fructofuranose 1,6-bisphosphate(4-) ⇌ ADP + beta-D-fructofuranose 6-phosphate(2-) | intracellular | 2.7.1.146 | LOC100634020 or LOC100638089 | -
D-Glucono-1,5-lactone lactonohydrolase | H2O + D-glucono-1,5-lactone ⇌ H(+) + D-gluconate | intracellular | 3.1.1.17 | LOC100637999 | -

Genes: LOC100631718, LOC100640992, LOC100634020, LOC100638089, LOC100636863, LOC100631933, LOC100634035, LOC100634538, LOC100634551, LOC100636142, LOC100635725, LOC100631855, LOC100640659, LOC100641546, LOC100631437, LOC100631851, LOC100637999, LOC100632369